RNA processing > organelle machinery > pre-mRNA splicing > plastidial RNA splicing > group-II intron splicing > basal splicing factor (WTF1)
Magnolia biondii, MapMan bin assignment (PLAZA 5.0)

Identifier: 16.11.4.1.1.4
Parent bin: RNA processing > organelle machinery > pre-mRNA splicing > plastidial RNA splicing > group-II intron splicing

Genes assigned to this bin (1):
- MBI07_g45741_MAGBIO
